Carotenoid biosynthesis - Okeanomitos corallinicola
KEGG pathway ocf00906
Organism: Okeanomitos corallinicola (Prokaryotes > Bacteria > Cyanobacteriota > Okeanomitos)
Projected from a reference pathway through KEGG orthologs, so not all of it need apply to this organism.
Only part of this genome's gene assignments is listed here.
Class: Metabolism > Metabolism of terpenoids and polyketides

## Zeaxanthin biosynthesis, lycopene => beta-carotene => zeaxanthin (module M01045, complete in this genome)
(1) Lycopene <=> gamma-Carotene (R05341, EC 5.5.1.19). Catalysed by lycopene cyclase CruA: WJM97_00800; lycopene cyclase CruP: WJM97_18300.
(2) gamma-Carotene <=> beta-Carotene (R03824, EC 5.5.1.19). Catalysed by lycopene cyclase CruA: WJM97_00800; lycopene cyclase CruP: WJM97_18300.
(3) beta-Carotene => beta-Cryptoxanthin. beta-Carotene + 2 Reduced ferredoxin + H+ + Oxygen <=> beta-Cryptoxanthin + 2 Oxidized ferredoxin + H2O (R07558, EC 1.14.13.-). Catalysed by beta-carotene hydroxylase: crtR (WJM97_04350).
(4) beta-Cryptoxanthin => Zeaxanthin. beta-Cryptoxanthin + 2 Reduced ferredoxin + H+ + Oxygen <=> Zeaxanthin + 2 Oxidized ferredoxin + H2O (R07559, EC 1.14.13.-). Catalysed by beta-carotene hydroxylase: crtR.

## Lycopene biosynthesis, geranylgeranyl-PP => lycopene (module M00097, partly present)
(1) Geranylgeranyl diphosphate => Prephytoene diphosphate. 2 Geranylgeranyl diphosphate <=> Diphosphate + Prephytoene diphosphate (R02065, EC 2.5.1.32). Catalysed by 15-cis-phytoene synthase: crtB (WJM97_02270).
(2) Prephytoene diphosphate => 15-cis-Phytoene. Prephytoene diphosphate <=> Diphosphate + 15-cis-Phytoene (R04218, EC 2.5.1.32). Catalysed by 15-cis-phytoene synthase: crtB.
(3) 15-cis-Phytoene => 15,9'-dicis-Phytofluene. 15-cis-Phytoene + Plastoquinone <=> 15,9'-dicis-Phytofluene + Plastoquinol (R09653, EC 1.3.5.5). Catalysed by 15-cis-phytoene desaturase: pds (WJM97_02265).
(4) 15,9'-dicis-Phytofluene => 9,15,9'-tricis-zeta-Carotene. 15,9'-dicis-Phytofluene + Plastoquinone <=> 9,15,9'-tricis-zeta-Carotene + Plastoquinol (R09654, EC 1.3.5.5). Catalysed by 15-cis-phytoene desaturase: pds.
(5) 9,15,9'-tricis-zeta-Carotene => 9,9'-dicis-zeta-Carotene. Reaction R09655.
(6) 9,9'-dicis-zeta-Carotene => 7,9,9'-tricis-Neurosporene. 9,9'-dicis-zeta-Carotene + Quinone <=> 7,9,9'-tricis-Neurosporene + Hydroquinone (R09656, EC 1.3.5.6). Catalysed by zeta-carotene desaturase: zds (WJM97_09120).
(7) 7,9,9'-tricis-Neurosporene => 7,9,7',9'-tetracis-Lycopene. 7,9,9'-tricis-Neurosporene + Quinone <=> 7,9,7',9'-tetracis-Lycopene + Hydroquinone (R09658, EC 1.3.5.6). Catalysed by zeta-carotene desaturase: zds.
(8) 7,9,7',9'-tetracis-Lycopene <=> Lycopene (R07512, EC 5.2.1.13). Catalysed by prolycopene isomerase: crtH (WJM97_08715).
(9) From the product of step 2: 15-cis-Phytoene => all-trans-Phytofluene. Reaction R09692.
(10) all-trans-Phytofluene => all-trans-zeta-Carotene. all-trans-Phytofluene + Acceptor <=> all-trans-zeta-Carotene + Reduced acceptor (R04787, EC 1.3.5.5). Catalysed by 15-cis-phytoene desaturase: pds.
(11) all-trans-zeta-Carotene => all-trans-Neurosporene. all-trans-zeta-Carotene + Reduced acceptor + Oxygen <=> all-trans-Neurosporene + 2 H2O + Acceptor (R04798, EC 1.3.5.6). Catalysed by zeta-carotene desaturase: zds.
(12) all-trans-Neurosporene => Lycopene. all-trans-Neurosporene + Reduced acceptor + Oxygen <=> Lycopene + Acceptor + 2 H2O (R04800, EC 1.3.5.6). Catalysed by zeta-carotene desaturase: zds.

## Further reactions
- Prephytoene diphosphate => 15-cis-Phytoene. Prephytoene diphosphate <=> all-trans-Phytoene + Diphosphate (R07270, EC 2.5.1.32). Catalysed by 15-cis-phytoene synthase: crtB.
- 15-cis-Phytoene => all-trans-Phytofluene. all-trans-Phytoene + Acceptor <=> all-trans-Phytofluene + Reduced acceptor (R04786, EC 1.3.5.5). Catalysed by 15-cis-phytoene desaturase: pds.
- (2'S)-Deoxymyxol 2'-alpha-L-fucoside <=> (3R,2'S)-Myxol 2'-alpha-L-fucoside (R07556, EC 1.14.13.-). Catalysed by beta-carotene hydroxylase: crtR.
- (2'S)-Deoxymyxol 2'-(2,4-di-O-methyl-alpha-L-fucoside) <=> (3R,2'S)-Myxol 2'-(2,4-di-O-methyl-alpha-L-fucoside) (R07554, EC 1.14.13.-). Catalysed by beta-carotene hydroxylase: crtR.
- Echinenone => 3'-Hydroxyechinenone. Echinenone + 2 Reduced ferredoxin + H+ + Oxygen <=> 3'-Hydroxyechinenone + 2 Oxidized ferredoxin + H2O (R07561, EC 1.14.13.-). Catalysed by beta-carotene hydroxylase: crtR.

## Modules complete in this genome
- Zeaxanthin biosynthesis, lycopene => beta-carotene => zeaxanthin (M01045)
